A KEGG organism pathway
Organism: Thermococcus gorgonarius (Prokaryotes > Archaea > Methanobacteriota > Thermococcus)
The steps and any description are KEGG's general ones. This genome's genes are matched to them by orthology.

Reaction sequence 1 (genes listed for only part of it)
(1) Propanoyl-CoA => (S)-Methylmalonyl-CoA. Reaction R01859. No gene is listed for this step.
(2) (S)-Methylmalonyl-CoA <=> (R)-Methylmalonyl-CoA. (R)-Methylmalonyl-CoA <=> (S)-Methylmalonyl-CoA (R02765, EC 5.1.99.1). Catalysed by methylmalonyl-CoA/ethylmalonyl-CoA epimerase: A3K92_00935.
(3) (R)-Methylmalonyl-CoA <=> Succinyl-CoA (R00833, EC 5.4.99.2). Catalysed by methylmalonyl-CoA mutase, N-terminal domain: A3K92_01525; methylmalonyl-CoA mutase, C-terminal domain: A3K92_00945.

Further reactions
  Propanoyl-CoA <=> Propionyladenylate. Propionyladenylate + CoA <=> AMP + Propanoyl-CoA (R00926, EC 6.2.1.1). Catalysed by acetyl-CoA synthetase: A3K92_07995.
  Propionyladenylate <=> Propanoate. ATP + Propanoate <=> Diphosphate + Propionyladenylate (R01354, EC 6.2.1.1). Catalysed by acetyl-CoA synthetase: A3K92_07995.
  Propanoate <=> Propanoyl-CoA. ATP + Propanoate + CoA <=> ADP + Orthophosphate + Propanoyl-CoA (R00920, EC 6.2.1.13). Catalysed by acetate---CoA ligase (ADP-forming) subunit alpha: A3K92_02225, A3K92_03470, A3K92_07265, A3K92_08370; acetate---CoA ligase (ADP-forming) subunit beta: A3K92_03475, A3K92_04695.
  Propanoyl-CoA => 2-Oxobutanoate. 2 Oxidized ferredoxin + 2-Oxobutanoate + CoA <=> 2 Reduced ferredoxin + Propanoyl-CoA + CO2 + 2 H+ (R01199, EC 1.2.7.1). Catalysed by pyruvate ferredoxin oxidoreductase alpha subunit: porA (A3K92_07980); pyruvate ferredoxin oxidoreductase beta subunit: A3K92_07985; pyruvate ferredoxin oxidoreductase delta subunit: porD (A3K92_07975); 2-oxoisovalerate/pyruvate ferredoxin oxidoreductase gamma subunit: A3K92_07955.
  beta-Alanine <=> 3-Oxopropanoate. beta-Alanine + 2-Oxoglutarate <=> 3-Oxopropanoate + L-Glutamate (R00908, EC 2.6.1.19). Catalysed by 4-aminobutyrate aminotransferase: A3K92_05385, A3K92_08800.

Compounds on the reference map, across all species
Acetyl-CoA; Oxaloacetate; Succinate; Thiamin diphosphate; Malonyl-CoA; Succinyl-CoA; beta-Alanine; Propanoyl-CoA; 2-Oxobutanoate; Glycerone phosphate; Propanoate; (S)-Lactate; 3-Oxopropanoate; (S)-Lactaldehyde; Propanal; Acrylic acid; Methylglyoxal; Propane-1,2-diol; (S)-Methylmalonyl-CoA; Propynoate; Lactoyl-CoA; Propenoyl-CoA; 3-Hydroxypropanoate; (R)-Methylmalonyl-CoA; Methylmalonate; 2-Methylcitrate; beta-Alanyl-CoA; Propanoyl phosphate; (Z)-But-2-ene-1,2,3-tricarboxylate; (2S,3R)-3-Hydroxybutane-1,2,3-tricarboxylate; Hydroxyacetone; 3-Hydroxypropionyl-CoA; Propane-1-ol; Propionyladenylate; 2-Hydroxybutanoic acid; 3-Oxopropionyl-CoA; (S)-Methylmalonate semialdehyde; Enzyme N6-(lipoyl)lysine; Enzyme N6-(dihydrolipoyl)lysine; 2-(alpha-Hydroxypropyl)thiamine diphosphate; Enzyme N6-(S-propyldihydrolipoyl)lysine; 2-Methyl-trans-aconitate

This pathway is Propanoate metabolism - Thermococcus gorgonarius.
KEGG pathway tgg00640
Class: Metabolism > Carbohydrate metabolism

Related pathways
  Glycolysis / Gluconeogenesis; Citrate cycle (TCA cycle); Glycine, serine and threonine metabolism; Cysteine and methionine metabolism; Valine, leucine and isoleucine degradation; beta-Alanine metabolism; Pyruvate metabolism; Pantothenate and CoA biosynthesis
